# Predicted complex CECR2-DCXR-DEF6-GRID1 and others
Organism: Homo sapiens
Complex Portal accession: CPX-12611

Components:
- TNS3 (Tensin-3, UniProt Q68CZ2)
- DCXR (L-xylulose reductase, UniProt Q7Z4W1)
- CECR2 (Chromatin remodeling regulator CECR2, UniProt Q9BXF3)
- DEF6 (Differentially expressed in FDCP 6 homolog, UniProt Q9H4E7)
- TNRC6C (Trinucleotide repeat-containing gene 6C protein, UniProt Q9HCJ0)
- GRID1 (Glutamate receptor ionotropic, delta-1, UniProt Q9ULK0)

hu.MAP: huMAP3_02273.1
Evidence: machine learning method evidence used in automatic assertion (ECO:0008004)